A KEGG organism pathway
Organism: Microbacterium neungamense (Prokaryotes > Bacteria > Actinomycetota > Microbacterium)
The steps and any description are KEGG's general ones. This genome's genes are matched to them by orthology.

Reactions:
* L-Glutamate => gamma-L-Glutamyl-L-cysteine. ATP + L-Glutamate + L-Cysteine <=> ADP + Orthophosphate + gamma-L-Glutamyl-L-cysteine (R00894, EC 6.3.2.2). Catalysed by glutamate---cysteine ligase / carboxylate-amine ligase: JSY13_00200, JSY13_05580.
* 5-Oxoproline => L-Glutamate. ATP + 5-Oxoproline + 2 H2O <=> ADP + Orthophosphate + L-Glutamate (R00251, EC 3.5.2.9). Catalysed by 5-oxoprolinase (ATP-hydrolysing) subunit A: JSY13_00865.
* Glutathione => Glutathione disulfide. Hydrogen peroxide + 2 Glutathione <=> Glutathione disulfide + 2 H2O (R00274, EC 1.11.1.9). Catalysed by glutathione peroxidase: JSY13_07150.
* Cys-Gly => Glycine + L-Cysteine. Cys-Gly + H2O <=> L-Cysteine + Glycine (R00899, EC 3.4.11.1, 3.4.11.2). Catalysed by leucyl aminopeptidase: JSY13_06110; aminopeptidase N: pepN (JSY13_05900).
* R-S-Cysteinylglycine => S-Substituted L-cysteine + Glycine. R-S-Cysteinylglycine + H2O <=> S-Substituted L-cysteine + Glycine (R04951, EC 3.4.11.1, 3.4.11.2). Catalysed by leucyl aminopeptidase: JSY13_06110; aminopeptidase N: pepN.
* NADP+ => NADPH. Isocitrate + NADP+ <=> 2-Oxoglutarate + CO2 + NADPH + H+ (R00267, EC 1.1.1.42). Catalysed by isocitrate dehydrogenase: JSY13_02590.
* NADP+ => NADPH. 6-Phospho-D-gluconate + NADP+ <=> D-Ribulose 5-phosphate + CO2 + NADPH + H+ (R01528, EC 1.1.1.44). Catalysed by 6-phosphogluconate dehydrogenase: gnd (JSY13_00410), gndA (JSY13_08835).
* NADP+ => NADPH. beta-D-Glucose 6-phosphate + NADP+ <=> D-Glucono-1,5-lactone 6-phosphate + NADPH + H+ (R02736, EC 1.1.1.363, 1.1.1.49). Catalysed by glucose-6-phosphate 1-dehydrogenase: JSY13_07100, JSY13_10080.

The pathway described above: Glutathione metabolism - Microbacterium neungamense
KEGG pathway mnf00480
Class: Metabolism > Metabolism of other amino acids
